AGORA2 Lactobacillus ruminis ERR2221165: Ubiquinone and other terpenoid-quinone biosynthesis
Organism: Lactobacillus ruminis ERR2221165
19 reactions and 1 gene.
Reactions are grouped by the subsystem they have in other AGORA2 strains.

1. Chorismate pyruvate lyase (CHRPL), EC 4.1.3.40
   chorismate → 4-hydroxybenzoate + Pyruvate  (cytoplasm)

2. Hydroxybenzoate octaprenyltransferase (HBZOPT), EC 2.5.1.39
   4-hydroxybenzoate + all-trans-Octaprenyl diphosphate → 3-Octaprenyl-4-hydroxybenzoate + Diphosphate  (cytoplasm)

3. Octaprenyl-hydroxybenzoate decarboxylase (OPHBDC), EC 4.1.1.-
   3-Octaprenyl-4-hydroxybenzoate + H+ → 2-Octaprenylphenol + CO2  (cytoplasm)

4. R04987 (NOPHMO), EC 1.14.13.-
   2-Octaprenylphenol + H+ + NADPH + O2 → 2-Octaprenyl-6-hydroxyphenol + H2O + NADP+  (cytoplasm)
   Genes: ERR2221165.contigs.RAST.CDS.1132

5. 2-octaprenyl-6-hydroxyphenol methylase (OHPHM), EC 2.1.1.222, 2.1.1.64
   2-Octaprenyl-6-hydroxyphenol + S-Adenosyl-L-methionine → 2-Octaprenyl-6-methoxyphenol + S-Adenosyl-L-homocysteine + H+  (cytoplasm)

6. 2-octaprenyl-6-methoxyphenol hydroxylase (anaerobic) (OMPHHX3), EC 1.14.13.-
   2-Octaprenyl-6-methoxyphenol + 2 ATP + 3 H2O + NAD+ → 2-Octaprenyl-6-methoxy-1,4-benzoquinol + 2 ADP + 3 H+ + NADH + 2 phosphate  (cytoplasm)

7. 2-Octaprenyl-6-methoxy-benzoquinol methylase (OMBZLM), EC 2.1.1.201
   2-Octaprenyl-6-methoxy-1,4-benzoquinol + S-Adenosyl-L-methionine → 2-Octaprenyl-3-methyl-6-methoxy- 1,4-benzoquinol + S-Adenosyl-L-homocysteine + H+  (cytoplasm)

8. 2-Octaprenyl-3-methyl-6-methoxy-1,4-benzoquinol hydroxylase (anaerobic) (OMMBLHX3), EC 1.14.13.-
   2-Octaprenyl-3-methyl-6-methoxy- 1,4-benzoquinol + 2 ATP + 3 H2O + NAD+ → 2-Octaprenyl-3-methyl-5-hydroxy-6-methoxy-1,4-benzoquinol + 2 ADP + 3 H+ + NADH + 2 phosphate  (cytoplasm)

9. 3-Dimethylubiquinonol 3-methyltransferase (DMQMT), EC 2.1.1.64
   2-Octaprenyl-3-methyl-5-hydroxy-6-methoxy-1,4-benzoquinol + S-Adenosyl-L-methionine → S-Adenosyl-L-homocysteine + H+ + Ubiquinol-8  (cytoplasm)

10. S-adenosylmethione:2-demthylmenaquinone methyltransferase (menaquinone 7), reversed (AMMQT7rev), EC 2.1.1.163
   S-Adenosyl-L-homocysteine + H+ + Menaquinone 7 → 2-Demethylmenaquinone 7 + S-Adenosyl-L-methionine  (cytoplasm)

11. 1,4-dihydroxy-2-naphthoate polyprenyltransferase (DHNAOT7), EC 2.5.1.74
   2-Demethylmenaquinone 7 + CO2 + NADH + Diphosphate → 1,4-Dihydroxy-2-naphthoate + all-trans-Heptaprenyl diphosphate + NAD+  (cytoplasm)

12. 1,4-dihydroxy-2-naphthoate octaprenyltransferase (DHNAOT4), EC 2.5.1.74
   1,4-Dihydroxy-2-naphthoate + H+ + all-trans-Octaprenyl diphosphate → 2-Demethylmenaquinol 8 + CO2 + Diphosphate  (cytoplasm)

13. S-adenosylmethione:2-demthylmenaquinole methyltransferase (menaquinone 8) (AMMQLT8), EC 2.1.1.163
   2-Demethylmenaquinol 8 + S-Adenosyl-L-methionine → S-Adenosyl-L-homocysteine + H+ + Menaquinol 8  (cytoplasm)

14. 2-Octaprenylphenol hydroxylase (anaerobic) (OPHHX3)
   2-Octaprenylphenol + 2 ATP + 3 H2O + NAD+ → 2-Octaprenyl-6-hydroxyphenol + 2 ADP + 3 H+ + NADH + 2 phosphate  (cytoplasm)

15. 2 succinyl 6 hydroxy 2 4 cyclohexadiene 1 carboxylate synthase (2S6HCC), EC 4.2.99.20, 2.2.1.9
   2-Oxoglutarate + H+ + Isochorismate ⇌ 2-Succinyl-6-hydroxy-2,4-cyclohexadiene-1-carboxylate + CO2 + Pyruvate  (cytoplasm)

16. O-succinylbenzoate-CoA synthase (SUCBZS), EC 4.2.1.-
   2-Succinyl-6-hydroxy-2,4-cyclohexadiene-1-carboxylate → H2O + o-Succinylbenzoate  (cytoplasm)

17. o-succinylbenzoate-CoA ligase (SUCBZL), EC 6.2.1.26
   ATP + CoA + o-Succinylbenzoate → AMP + Diphosphate + O-Succinylbenzoyl-CoA  (cytoplasm)

18. naphthoate synthase (NPHS), EC 4.1.3.36
   O-Succinylbenzoyl-CoA → CoA + 1,4-Dihydroxy-2-naphthoate  (cytoplasm)

19. isochorismate synthase (ICHORS), EC 5.4.99.6
   chorismate ⇌ Isochorismate  (cytoplasm)